Organism: Lonicera japonica
Source: MapMan bin assignment (PLAZA 5.0)

ATPase component (1):
Lj6A726G33

MapMan bin: Chromatin organisation > nucleosome remodeling > ETL1 chromatin remodeling complex
Identifier: 12.4.6
Parent bin: Chromatin organisation > nucleosome remodeling
Child terms with annotated genes: Chromatin organisation > nucleosome remodeling > ETL1 chromatin remodeling complex > ATPase component Etl1 (1)
